A KEGG organism pathway
Organism: Enterococcus rotai (Prokaryotes > Bacteria > Bacilli > Enterococcus)
The steps and any description are KEGG's general ones. This genome's genes are matched to them by orthology.
Only part of this genome's gene assignments is listed here.

[Reactions]
  Acetyl-CoA <=> Acetyl phosphate. Acetyl-CoA + Orthophosphate <=> CoA + Acetyl phosphate (R00230, EC 2.3.1.8). Catalysed by phosphate acetyltransferase: eutD (ATZ35_08725); putative phosphotransacetylase: ATZ35_14925.
  Acetyl-CoA + Formate <=> Pyruvate. Acetyl-CoA + Formate <=> CoA + Pyruvate (R00212, EC 2.3.1.54). Catalysed by formate C-acetyltransferase: ATZ35_13205.
  Acetyl-CoA => alpha-Isopropylmalate. alpha-Isopropylmalate + CoA <=> Acetyl-CoA + 3-Methyl-2-oxobutanoic acid + H2O (R01213, EC 2.3.3.13). Catalysed by 2-isopropylmalate synthase: ATZ35_10590.
  (S)-Lactate <=> Pyruvate. (S)-Lactate + NAD+ <=> Pyruvate + NADH + H+ (R00703, EC 1.1.1.27). Catalysed by L-lactate dehydrogenase: ATZ35_08255.
  Ethanol <=> Acetaldehyde. Ethanol + NAD+ <=> Acetaldehyde + NADH + H+ (R00754, EC 1.1.1.1). Catalysed by alcohol dehydrogenase, propanol-preferring: adhP (ATZ35_14255).
  Methylglyoxal <=> (S)-Lactaldehyde. (S)-Lactaldehyde + NADP+ <=> Methylglyoxal + NADPH + H+ (R02260, EC 1.1.1.283). Catalysed by methylglyoxal/glyoxal reductase: ATZ35_13600.

The pathway described above: Pyruvate metabolism - Enterococcus rotai
KEGG pathway erx00620
Class: Metabolism > Carbohydrate metabolism

[Modules complete in this genome]
  Phosphate acetyltransferase-acetate kinase pathway, acetyl-CoA => acetate (M00579)
